A KEGG organism pathway
Organism: Mycobacteroides abscessus subsp. massiliense CCUG 48898 = JCM 15300 (Prokaryotes > Bacteria > Actinomycetota > Mycobacteroides)
Genes are placed on KEGG's reference pathway by orthology. The organism may not use every step.

## Genes
  MMASJCM_3799: preprotein translocase subunit SecY [K03076]
  MMASJCM_3912: preprotein translocase subunit SecE [K03073]
  MMASJCM_2733: preprotein translocase subunit [K03075]
  MMASJCM_2839: protein-export membrane protein SecD [K03072]
  MMASJCM_2838: protein-export membrane protein SecF [K03074]
  MMASJCM_2840: preprotein translocase subunit YajC [K03210]
  MMASJCM_4947: putative inner membrane protein translocase [K03217]
  MMASJCM_2337: putative cytoplasm protein [K03070; EC 7.4.2.8]
  MMASJCM_3575: hypothetical protein [K03070; EC 7.4.2.8]
  MMASJCM_3242: hypothetical protein [K03106; EC 3.6.5.4]
  MMASJCM_3246: signal recognition particle receptor protein [K03110]
  MMASJCM_1996: arsenical pump-driving ATPase [K01551; EC 7.3.2.7, 7.3.-.-]
  MMASJCM_2138: twin-arginine translocation protein TatA [K03116]
  MMASJCM_1389: twin-arginine translocation protein TatB [K03117]
  MMASJCM_2139: twin-arginine translocation protein TatC [K03118]
  MMASJCM_3229: signal peptidase I [K03100; EC 3.4.21.89]
  MMASJCM_2664: lipoprotein signal peptidase [K03101; EC 3.4.23.36]

Name of this pathway: Protein export - Mycobacteroides abscessus subsp. massiliense CCUG 48898 = JCM 15300
KEGG pathway mabl03060
Class: Genetic Information Processing > Folding, sorting and degradation

The protein export is the active transport of proteins from the cytoplasm to the exterior of the cell, or to the periplasmic compartment in Gram-negative bacteria. The sec dependent pathway is the general protein export system that transports newly synthesized proteins into or across the cell membrane. The translocation channel is formed from a conserved trimeric membrane protein complex, called the Sec61/SecY complex. The twin-arginine translocation (Tat) pathway is another protein transport system that transports folded proteins in bacteria, archaea, and chloroplasts. Many Tat systems comprise three functionally different membrane proteins, TatA, TatB, and TatC, but TatA and TatE seem to have overlapping functions, with TatA having by far the more important role.
